Peptidoglycan biosynthesis in Photorhabdus australis subsp. thailandensis

Class: Cell wall biogenesis. Proteins placed by automatic annotation (unreviewed entries).

Member: D-alanine--D-alanine ligase (EC 6.3.2.4). Genes: ddl_1 (Ppb6_01575, A0A1C0U5H2)
  2 D-alanine + ATP = D-alanyl-D-alanine + ADP + phosphate + H(+) [RHEA:11224]
Member: UDP-N-acetylmuramate dehydrogenase (EC 1.3.1.98). Genes: murB (Ppb6_01788, A0A1C0U543)
  UDP-N-acetyl-alpha-D-muramate + NADP(+) = UDP-N-acetyl-3-O-(1-carboxyvinyl)-alpha-D-glucosamine + NADPH + H(+) [RHEA:12248]
Member: glutamate racemase (EC 5.1.1.3). Genes: murI (Ppb6_00243, A0A1C0U8T8)
  L-glutamate = D-glutamate [RHEA:12813]
Member: UDP-N-acetylmuramoyl-L-alanine--D-glutamate ligase (EC 6.3.2.9). Genes: murD (Ppb6_01571, A0A1C0U5G2)
  UDP-N-acetyl-alpha-D-muramoyl-L-alanine + D-glutamate + ATP = UDP-N-acetyl-alpha-D-muramoyl-L-alanyl-D-glutamate + ADP + phosphate + H(+) [RHEA:16429]
Member: UDP-N-acetylglucosamine 1-carboxyvinyltransferase (EC 2.5.1.7). Genes: murA (Ppb6_02459, A0A1C0U3B9)
  phosphoenolpyruvate + UDP-N-acetyl-alpha-D-glucosamine = UDP-N-acetyl-3-O-(1-carboxyvinyl)-alpha-D-glucosamine + phosphate [RHEA:18681]
Member: UDP-N-acetylmuramate--L-alanine ligase (EC 6.3.2.8). Genes: murC (Ppb6_01574, A0A1C0U5K4)
  UDP-N-acetyl-alpha-D-muramate + L-alanine + ATP = UDP-N-acetyl-alpha-D-muramoyl-L-alanine + ADP + phosphate + H(+) [RHEA:23372]
Member: UDP-N-acetylmuramoyl-L-alanyl-D-glutamate--2,6-diaminopimelate ligase (EC 6.3.2.13). Genes: murE (Ppb6_01568, A0A1C0U5G4)
  UDP-N-acetyl-alpha-D-muramoyl-L-alanyl-D-glutamate + meso-2,6-diaminopimelate + ATP = UDP-N-acetyl-alpha-D-muramoyl-L-alanyl-gamma-D-glutamyl-meso-2,6-diaminopimelate + ADP + phosphate + H(+) [RHEA:23676]
Member: peptidoglycan glycosyltransferase (EC 2.4.99.28). Genes: pbpF (Ppb6_03564, A0A1C0U0F2), pbpG (Ppb6_02443, A0A1C0U355), ftsW (Ppb6_01572, A0A1C0U5J8), mrdB (Ppb6_01266, A0A1C0U6R8), mrcB (Ppb6_00957, A0A1C0U745), mrcA (Ppb6_00613, A0A1C0U8Q2)
  [GlcNAc-(1->4)-Mur2Ac(oyl-L-Ala-gamma-D-Glu-L-Lys-D-Ala-D-Ala)](n)-di-trans,octa-cis-undecaprenyl diphosphate + beta-D-GlcNAc-(1->4)-Mur2Ac(oyl-L-Ala-gamma-D-Glu-L-Lys-D-Ala-D-Ala)-di-trans,octa-cis-undecaprenyl diphosphate = [GlcNAc-(1->4)-Mur2Ac(oyl-L-Ala-gamma-D-Glu-L-Lys-D-Ala-D-Ala)](n+1)-di-trans,octa-cis-undecaprenyl diphosphate + di-trans,octa-cis-undecaprenyl diphosphate + H(+) [RHEA:23708]
Member: UDP-N-acetylmuramoyl-tripeptide--D-alanyl-D-alanine ligase (EC 6.3.2.10). Genes: murF (Ppb6_01569, A0A1C0U5F9)
  D-alanyl-D-alanine + UDP-N-acetyl-alpha-D-muramoyl-L-alanyl-gamma-D-glutamyl-meso-2,6-diaminopimelate + ATP = UDP-N-acetyl-alpha-D-muramoyl-L-alanyl-gamma-D-glutamyl-meso-2,6-diaminopimeloyl-D-alanyl-D-alanine + ADP + phosphate + H(+) [RHEA:28374]
Member: phospho-N-acetylmuramoyl-pentapeptide-transferase (EC 2.7.8.13). Genes: mraY (Ppb6_01570, A0A1C0U5F8)
  UDP-N-acetyl-alpha-D-muramoyl-L-alanyl-gamma-D-glutamyl-meso-2,6-diaminopimeloyl-D-alanyl-D-alanine + di-trans,octa-cis-undecaprenyl phosphate = di-trans,octa-cis-undecaprenyl diphospho-N-acetyl-alpha-D-muramoyl-L-alanyl-D-glutamyl-meso-2,6-diaminopimeloyl-D-alanyl-D-alanine + UMP [RHEA:28386]
Member: undecaprenyldiphospho-muramoylpentapeptide beta-N-acetylglucosaminyltransferase (EC 2.4.1.227). Genes: murG (Ppb6_01573, A0A1C0U5G9)
  di-trans,octa-cis-undecaprenyl diphospho-N-acetyl-alpha-D-muramoyl-L-alanyl-D-glutamyl-meso-2,6-diaminopimeloyl-D-alanyl-D-alanine + UDP-N-acetyl-alpha-D-glucosamine = di-trans,octa-cis-undecaprenyl diphospho-[N-acetyl-alpha-D-glucosaminyl-(1->4)]-N-acetyl-alpha-D-muramoyl-L-alanyl-D-glutamyl-meso-2,6-diaminopimeloyl-D-alanyl-D-alanine + UDP + H(+) [RHEA:31227]
Other members. Genes: Ppb6_03200 (A0A1C0U138), dacC (Ppb6_03007, A0A1C0U1T5), Ppb6_02686 (A0A1C0U2H2), ycfS (Ppb6_02196, A0A1C0U3U5), murJ (Ppb6_01766, A0A1C0U507), ftsI (Ppb6_01567, A0A1C0U5K6), dacA (Ppb6_01268, A0A1C0U6S6), spoVD (Ppb6_01265, A0A1C0U6U2)
